L-homocysteine biosynthesis in Hymenobacter actinosclerus

Class: Amino-acid biosynthesis. Proteins placed by automatic annotation (unreviewed entries).

Sub-pathway: L-homocysteine from S-adenosyl-L-homocysteine
Step 1 of 1: adenosylhomocysteinase (EC 3.13.2.1). Genes: ahcY (SAMN04487998_0486, A0A1H9ZVC5)
  S-adenosyl-L-homocysteine + H2O = L-homocysteine + adenosine [RHEA:21708]
